NADH dehydrogenase in Halalkaliarchaeum desulfuricum AArc-Sl

Genome GCF_002952775.1 (Euryarchaeota); 11 of 15 orthologous groups present.

- NuoB, NADH:ubiquinone oxidoreductase 20 kD subunit (chain B) or related Fe-S oxidoreductase (COG0377; EC 7.1.1.2): AArcSl_RS10840 (WP_119818923.1, 233 aa)
  a ubiquinone + NADH + 5 H(+)(in) = a ubiquinol + NAD(+) + 4 H(+)(out)
- NuoD, NADH:ubiquinone oxidoreductase 49 kD subunit (chain D) (COG0649; EC 7.1.1.2): AArcSl_RS10835 (WP_119818920.1, 556 aa)
  a ubiquinone + NADH + 5 H(+)(in) = a ubiquinol + NAD(+) + 4 H(+)(out)
- NuoK, NADH:ubiquinone oxidoreductase subunit 11 or 4L (chain K) (COG0713; EC 7.1.1.2): AArcSl_RS10810 (WP_119818906.1, 100 aa)
  a ubiquinone + NADH + 5 H(+)(in) = a ubiquinol + NAD(+) + 4 H(+)(out)
- NuoA, NADH:ubiquinone oxidoreductase subunit 3 (chain A) (COG0838; EC 7.1.1.2): AArcSl_RS10845 (WP_119818926.1, 137 aa)
  a ubiquinone + NADH + 5 H(+)(in) = a ubiquinol + NAD(+) + 4 H(+)(out)
- NuoJ, NADH:ubiquinone oxidoreductase subunit 6 (chain J) (COG0839; EC 7.1.1.2): AArcSl_RS10820 (WP_119818911.1, 86 aa)
  a ubiquinone + NADH + 5 H(+)(in) = a ubiquinol + NAD(+) + 4 H(+)(out)
- NuoC, NADH:ubiquinone oxidoreductase 27 kD subunit (chain C) (COG0852; EC 7.1.1.2): AArcSl_RS10835 (WP_119818920.1, 556 aa)
  a ubiquinone + NADH + 5 H(+)(in) = a ubiquinol + NAD(+) + 4 H(+)(out)
- NuoH, NADH:ubiquinone oxidoreductase subunit 1 (chain H) (COG1005; EC 7.1.1.2): AArcSl_RS10830 (WP_119818917.1, 353 aa)
  a ubiquinone + NADH + 5 H(+)(in) = a ubiquinol + NAD(+) + 4 H(+)(out)
- NuoN, NADH:ubiquinone oxidoreductase subunit 2 (chain N) (COG1007; EC 7.1.1.2): AArcSl_RS10795 (WP_119818897.1, 506 aa)
  a ubiquinone + NADH + 5 H(+)(in) = a ubiquinol + NAD(+) + 4 H(+)(out)
- NuoM, NADH:ubiquinone oxidoreductase subunit 4 (chain M) (COG1008; EC 7.1.1.2): AArcSl_RS10800 (WP_119818900.1, 507 aa)
  a ubiquinone + NADH + 5 H(+)(in) = a ubiquinol + NAD(+) + 4 H(+)(out)
- NuoL, Membrane H+-translocase/NADH:ubiquinone oxidoreductase subunit 5 (chain L)/Multisubunit Na+/H+ antiporter, MnhA subunit (COG1009; EC 7.1.1.2): AArcSl_RS10805 (WP_119818903.1, 670 aa)
  a ubiquinone + NADH + 5 H(+)(in) = a ubiquinol + NAD(+) + 4 H(+)(out)
- NuoI, Formate hydrogenlyase subunit 6/NADH:ubiquinone oxidoreductase 23 kD subunit (chain I) (COG1143; EC 7.1.1.2): AArcSl_RS10690 (WP_119818844.1, 109 aa), AArcSl_RS10825 (WP_119818914.1, 153 aa)
  a ubiquinone + NADH + 5 H(+)(in) = a ubiquinol + NAD(+) + 4 H(+)(out)
Not found in this genome: NuoG (COG1034), NuoF (COG1894), NuoE (COG1905), NDUFA12 (COG3761)
